A KEGG organism pathway
Organism: Betta splendens (Siamese fighting fish) (Eukaryotes > Animals > Fishes > other Teleostei)
The steps and any description are KEGG's general ones. This genome's genes are matched to them by orthology.

Reaction sequence 1:
(1) Glycine => 5-Aminolevulinate. Succinyl-CoA + Glycine <=> 5-Aminolevulinate + CoA + CO2 (R00830, EC 2.3.1.37). Catalysed by 5-aminolevulinate synthase: alas1 (114856112), alas2 (114858897).
(2) 5-Aminolevulinate => Porphobilinogen. 2 5-Aminolevulinate <=> Porphobilinogen + 2 H2O (R00036, EC 4.2.1.24). Catalysed by porphobilinogen synthase: alad (114866702).
(3) Porphobilinogen => Hydroxymethylbilane. 4 Porphobilinogen + H2O <=> Hydroxymethylbilane + 4 Ammonia (R00084, EC 2.5.1.61). Catalysed by hydroxymethylbilane synthase: 114867724.
(4) Hydroxymethylbilane => Uroporphyrinogen III. Hydroxymethylbilane <=> Uroporphyrinogen III + H2O (R03165, EC 4.2.1.75). Catalysed by uroporphyrinogen-III synthase: uros (114846410).
(5) Uroporphyrinogen III => Coproporphyrinogen III. Uroporphyrinogen III <=> Coproporphyrinogen III + 4 CO2 (R03197, EC 4.1.1.37). Catalysed by uroporphyrinogen decarboxylase: urod (114845043).
(6) Coproporphyrinogen III => Protoporphyrinogen IX. Coproporphyrinogen III + Oxygen <=> Protoporphyrinogen IX + 2 CO2 + 2 H2O (R03220, EC 1.3.3.3). Catalysed by coproporphyrinogen III oxidase: cpox (114854452).
(7) Protoporphyrinogen IX => Protoporphyrin. Protoporphyrinogen IX + 3 Oxygen <=> Protoporphyrin + 3 Hydrogen peroxide (R03222, EC 1.3.3.4). Catalysed by protoporphyrinogen/coproporphyrinogen III oxidase: ppox (114843216).
(8) Protoporphyrin => Heme. Protoporphyrin + Fe2+ <=> Heme + 2 H+ (R00310, EC 4.98.1.1). Catalysed by protoporphyrin/coproporphyrin ferrochelatase: fech (114867312).

Reaction sequence 2 (genes listed for only part of it):
(1) L-Glutamyl-tRNA(Glu) => (S)-4-Amino-5-oxopentanoate. Reaction R04109. No gene is listed for this step.
(2) (S)-4-Amino-5-oxopentanoate => 5-Aminolevulinate. Reaction R02272. No gene is listed for this step.
(3) 5-Aminolevulinate => Porphobilinogen. Reaction R00036 (alad), as in step 2 of reaction sequence 1.
(4) Porphobilinogen => Hydroxymethylbilane. Reaction R00084 (114867724), as in step 3 of reaction sequence 1.
(5) Hydroxymethylbilane => Uroporphyrinogen III. Reaction R03165 (uros), as in step 4 of reaction sequence 1.
(6) Uroporphyrinogen III => Coproporphyrinogen III. Reaction R03197 (urod), as in step 5 of reaction sequence 1.
(7) Coproporphyrinogen III => Coproporphyrin III. Coproporphyrinogen III + 3 Oxygen <=> Coproporphyrin III + 3 Hydrogen peroxide (R04178, EC 1.3.3.15). Catalysed by protoporphyrinogen/coproporphyrinogen III oxidase: ppox.
(8) Coproporphyrin III => Fe-coproporphyrin III. Fe-coproporphyrin III + 2 H+ <=> Coproporphyrin III + Fe2+ (R11329, EC 4.99.1.9). Catalysed by protoporphyrin/coproporphyrin ferrochelatase: fech.
(9) Fe-coproporphyrin III => Heme. Reaction R11522. No gene is listed for this step.

Further reactions:
  L-Glutamate => L-Glutamyl-tRNA(Glu). tRNA(Glu) + L-Glutamate + ATP <=> L-Glutamyl-tRNA(Glu) + Diphosphate + AMP (R05578, EC 6.1.1.17). Catalysed by glutamyl-tRNA synthetase: ears2 (114853959); bifunctional glutamyl/prolyl-tRNA synthetase: eprs1 (114852079).
  Cob(II)yrinate a,c diamide => Adenosyl cobyrinate a,c diamide. 2 ATP + 2 Cob(II)yrinate a,c diamide + [Reduced NADPH---hemoprotein reductase] <=> 2 Triphosphate + 2 Adenosyl cobyrinate a,c diamide + [Oxidized NADPH---hemoprotein reductase] (R12184, EC 2.5.1.17). Catalysed by cob(I)alamin adenosyltransferase: mmab (114862228).
  Cob(I)yrinate a,c diamide => Adenosyl cobyrinate a,c diamide. Cob(I)yrinate a,c diamide + ATP <=> Adenosyl cobyrinate a,c diamide + Triphosphate (R05220, EC 2.5.1.17). Catalysed by cob(I)alamin adenosyltransferase: mmab.
  Uroporphyrinogen I => Coproporphyrinogen I. Uroporphyrinogen I <=> Coproporphyrinogen I + 4 CO2 (R04972, EC 4.1.1.37). Catalysed by uroporphyrinogen decarboxylase: urod.
  Heme <=> Biliverdin + Fe2+. Heme + 3 [Reduced NADPH---hemoprotein reductase] + 3 Oxygen <=> Biliverdin + CO + Fe2+ + 3 [Oxidized NADPH---hemoprotein reductase] + 3 H2O (R00311, EC 1.14.14.18). Catalysed by heme oxygenase 1: 114859714, hmox1a (114860268); heme oxygenase 2: hmox2b (114860709).
  Fe2+ => Fe3+. Oxygen + 4 Fe2+ + 4 H+ <=> 4 Fe3+ + 2 H2O (R00078, EC 1.16.3.1). Catalysed by ferritin heavy chain: zgc:56095 (114845563), 114851958, 114860586, 114860587, fthl27 (114860769), 114861143, 114861144, 114861146; ceruloplasmin: cp (114853114); hephaestin: 114869135; frataxin: fxn (114846431).
  Biliverdin => Bilirubin. Bilirubin + NAD+ <=> Biliverdin + NADH + H+ (R02391, EC 1.3.1.24). Catalysed by biliverdin reductase: blvra (114845037); biliverdin reductase / flavin reductase: blvrb (114867627).
  Bilirubin => Bilirubin beta-diglucuronide. 2 UDP-glucuronate + Bilirubin <=> 2 UDP + Bilirubin beta-diglucuronide (R02389, EC 2.4.1.17). Catalysed by glucuronosyltransferase: ugt5g1 (114844066), 114844363, 114844364, 114845114, 114845622, 114847114, 114852093, 114852095, 114853744, 114861778, 114861779, 114862689, 114862692, 114862693, 114867122, 114869064, 114869065, 114869066, 114869067, 114869068.
  Bilirubin beta-diglucuronide => D-Urobilinogen. Bilirubin beta-diglucuronide + 2 H2O + 3 Reduced acceptor <=> D-Urobilinogen + 2 D-Glucuronate + 3 Acceptor (R04979, EC 3.2.1.31). Catalysed by beta-glucuronidase: gusb (114869074).
  Biliverdin => Bilirubin. Bilirubin + NADP+ <=> Biliverdin + NADPH + H+ (R02393, EC 1.3.1.24). Catalysed by biliverdin reductase: blvra; biliverdin reductase / flavin reductase: blvrb.
  Heme => Cytochrome c. Cytochrome c <=> Apocytochrome c + Heme (R02480, EC 4.4.1.17). Catalysed by cytochrome c heme-lyase: 129604008.
  Heme => Heme O. Heme + H2O + trans,trans-Farnesyl diphosphate <=> Heme O + Diphosphate (R07411, EC 2.5.1.141). Catalysed by heme o synthase: cox10 (114846050).
  Heme O => Heme A. Heme O + H2O + 2 Acceptor <=> Heme A + 2 Reduced acceptor (R07412, EC 1.17.99.9). Catalysed by heme a synthase: cox15 (114842089).
  Cob(I)alamin => Cobamide coenzyme. ATP + Cob(I)alamin <=> Triphosphate + Cobamide coenzyme (R01492, EC 2.5.1.17). Catalysed by cob(I)alamin adenosyltransferase: mmab.
  Cobinamide => Adenosyl cobinamide. ATP + Cobinamide <=> Triphosphate + Adenosyl cobinamide (R07268, EC 2.5.1.17). Catalysed by cob(I)alamin adenosyltransferase: mmab.

This pathway is Porphyrin metabolism - Betta splendens (Siamese fighting fish).
KEGG pathway bspl00860
Class: Metabolism > Metabolism of cofactors and vitamins

Porphyrins are a group of chemical compounds with the backbone ring structure consisting of four linked pyrrole units. Metal complexes of porphyrins, as well as those of corrinoids with the one-carbon shorter ring structure, play important biological roles. They include iron-containing heme, magnesium-containing chlorophyll, nickel-containing coenzyme F430 and cobalt-containing cobamide (such as vitamin B12 coenzyme) as shown in this map.

Modules complete in this genome:
  Heme biosynthesis, animals and fungi, glycine => heme (M00868)
